Organism: Penicillium vulpinum. Proteins placed by automatic annotation (unreviewed entries).

Member: tRNA (guanine(46)-N(7))-methyltransferase (EC 2.1.1.33). Genes: TRM8 (PENVUL_c005G07768, A0A1V6S7U5)
  guanosine(46) in tRNA + S-adenosyl-L-methionine = N(7)-methylguanosine(46) in tRNA + S-adenosyl-L-homocysteine [RHEA:42708]
Other members. Genes: PENVUL_c002G01034 (A0A1V6SDG9)

Pathway: N(7)-methylguanine-tRNA biosynthesis (trna modification) in Penicillium vulpinum.
